UDP-alpha-D-glucuronate biosynthesis in Saccharothrix ecbatanensis

Class: Nucleotide-sugar biosynthesis. Proteins placed by automatic annotation (unreviewed entries).

Sub-pathway: UDP-alpha-D-glucuronate from UDP-alpha-D-glucose
Step 1 of 1: UDP-glucose 6-dehydrogenase (EC 1.1.1.22). Genes: F4560_000471 (A0A7W9HEB6), F4560_006621 (A0A7W9HR05)
  UDP-alpha-D-glucose + 2 NAD(+) + H2O = UDP-alpha-D-glucuronate + 2 NADH + 3 H(+) [RHEA:23596]
